# Clade-specific metabolism

Organism: Physcomitrium patens
Source: MapMan bin assignment (MapMan store resource 542)

Clade-specific metabolism > Brassicaceae (9):
pp3c14_19120v3.1, pp3c15_23900v3.1, pp3c15_3790v3.1, pp3c1_29090v3.1, pp3c21_15520v3.1, pp3c22_9260v3.1, pp3c4_11270v3.1, pp3c8_14460v3.1, pp3c9_4460v3.1

Identifier: 30
Child terms with annotated genes: Clade-specific metabolism > Brassicaceae (9)
